# Glycine, serine and threonine metabolism - Oceanimonas pelagia
KEGG pathway ope00260
Organism: Oceanimonas pelagia (Prokaryotes > Bacteria > other Gammaproteobacteria > Oceanimonas)
The steps and any description are KEGG's general ones. This genome's genes are matched to them by orthology.
Class: Metabolism > Amino acid metabolism

Serine is derived from 3-phospho-D-glycerate, an intermediate of glycolysis, and glycine is derived from serine. Threonine is an essential amino acid, which animals cannot synthesize. In bacteria and plants, threonine is derived from aspartate.

Betaine degradation, bacteria, betaine => pyruvate (module M00975, complete in this genome):
1) Betaine => N,N-Dimethylglycine. Betaine + NADH + H+ + Oxygen <=> N,N-Dimethylglycine + NAD+ + Formaldehyde + H2O (R13016, EC 1.14.13.251). Catalysed by glycine betaine monooxygenase A: PU634_04485; glycine betaine monooxygenase B: PU634_04480.
2) N,N-Dimethylglycine => Sarcosine. N,N-Dimethylglycine + 2 Oxidized ferredoxin + H2O <=> Sarcosine + Formaldehyde + 2 Reduced ferredoxin + 2 H+ (R13028, EC 1.5.7.3). Catalysed by N,N-dimethylglycine/sarcosine dehydrogenase: dgcA (PU634_04515); N,N-dimethylglycine/sarcosine dehydrogenase ferredoxin subunit: PU634_04520; N,N-dimethylglycine/sarcosine catabolism electron transfer flavoprotein subunit alpha: PU634_04525; N,N-dimethylglycine/sarcosine catabolism electron transfer flavoprotein subunit beta: PU634_04530.
3) Sarcosine => Glycine. Sarcosine + H2O + Oxygen <=> Glycine + Formaldehyde + Hydrogen peroxide (R00610, EC 1.5.3.1). Catalysed by sarcosine oxidase, subunit alpha: PU634_04775; sarcosine oxidase, subunit beta: PU634_04765; sarcosine oxidase, subunit delta: PU634_04770; sarcosine oxidase, subunit gamma: soxG (PU634_04780). Alternatively: Sarcosine + Tetrahydrofolate + Oxygen <=> Glycine + 5,10-Methylenetetrahydrofolate + Hydrogen peroxide (R12967, EC 1.5.3.24). Catalysed by sarcosine oxidase, subunit alpha: PU634_04775; sarcosine oxidase, subunit beta: PU634_04765; sarcosine oxidase, subunit delta: PU634_04770; sarcosine oxidase, subunit gamma: soxG. Alternatively: Sarcosine + 2 Oxidized ferredoxin + H2O <=> Glycine + Formaldehyde + 2 Reduced ferredoxin + 2 H+ (R13029, EC 1.5.7.3). Catalysed by N,N-dimethylglycine/sarcosine dehydrogenase: dgcA; N,N-dimethylglycine/sarcosine dehydrogenase ferredoxin subunit: PU634_04520; N,N-dimethylglycine/sarcosine catabolism electron transfer flavoprotein subunit alpha: PU634_04525; N,N-dimethylglycine/sarcosine catabolism electron transfer flavoprotein subunit beta: PU634_04530.
4) Glycine <=> L-Serine. 5,10-Methylenetetrahydrofolate + Glycine + H2O <=> Tetrahydrofolate + L-Serine (R00945, EC 2.1.2.1). Catalysed by glycine hydroxymethyltransferase: PU634_11800, PU634_04760.
5) L-Serine => Pyruvate. L-Serine <=> Pyruvate + Ammonia (R00220, EC 4.3.1.17, 4.3.1.19). Catalysed by L-serine dehydratase: PU634_07920; threonine dehydratase: ilvA (PU634_16030).

Threonine biosynthesis, aspartate => homoserine => threonine (module M00018, complete in this genome):
1) L-Aspartate => 4-Phospho-L-aspartate. ATP + L-Aspartate <=> ADP + 4-Phospho-L-aspartate (R00480, EC 2.7.2.4). Catalysed by aspartate kinase: PU634_06030, lysC (PU634_09125); bifunctional aspartokinase / homoserine dehydrogenase 1: thrA (PU634_09965); bifunctional aspartokinase / homoserine dehydrogenase 2: metL (PU634_17010).
2) 4-Phospho-L-aspartate => L-Aspartate 4-semialdehyde. L-Aspartate 4-semialdehyde + Orthophosphate + NADP+ <=> 4-Phospho-L-aspartate + NADPH + H+ (R02291, EC 1.2.1.11). Catalysed by aspartate-semialdehyde dehydrogenase: asd (PU634_02790).
3) L-Aspartate 4-semialdehyde <=> L-Homoserine. L-Homoserine + NAD+ <=> L-Aspartate 4-semialdehyde + NADH + H+ (R01773, EC 1.1.1.3). Catalysed by bifunctional aspartokinase / homoserine dehydrogenase 1: thrA; bifunctional aspartokinase / homoserine dehydrogenase 2: metL. Alternatively: L-Homoserine + NADP+ <=> L-Aspartate 4-semialdehyde + NADPH + H+ (R01775, EC 1.1.1.3). Catalysed by bifunctional aspartokinase / homoserine dehydrogenase 1: thrA; bifunctional aspartokinase / homoserine dehydrogenase 2: metL.
4) L-Homoserine => O-Phospho-L-homoserine. ATP + L-Homoserine <=> ADP + O-Phospho-L-homoserine (R01771, EC 2.7.1.39). Catalysed by homoserine kinase: thrB (PU634_09960).
5) O-Phospho-L-homoserine => L-Threonine. O-Phospho-L-homoserine + H2O <=> L-Threonine + Orthophosphate (R01466, EC 4.2.3.1). Catalysed by threonine synthase: thrC (PU634_09955).

Ectoine biosynthesis, aspartate => ectoine (module M00033, complete in this genome):
1) L-Aspartate => 4-Phospho-L-aspartate. Reaction R00480 (PU634_06030, lysC, thrA, metL), as in step 1 of module M00018.
2) 4-Phospho-L-aspartate => L-Aspartate 4-semialdehyde. Reaction R02291 (asd), as in step 2 of module M00018.
3) L-Aspartate 4-semialdehyde => L-2,4-Diaminobutanoate. L-Glutamate + L-Aspartate 4-semialdehyde <=> 2-Oxoglutarate + L-2,4-Diaminobutanoate (R06977, EC 2.6.1.76). Catalysed by diaminobutyrate-2-oxoglutarate transaminase: ectB (PU634_06020); L-2,4-diaminobutyrate transaminase: PU634_01515.
4) L-2,4-Diaminobutanoate => N(gamma)-Acetyldiaminobutyrate. L-2,4-Diaminobutanoate + Acetyl-CoA <=> N(gamma)-Acetyldiaminobutyrate + CoA (R06978, EC 2.3.1.178). Catalysed by L-2,4-diaminobutyric acid acetyltransferase: ectA (PU634_06015).
5) N(gamma)-Acetyldiaminobutyrate => Ectoine. N(gamma)-Acetyldiaminobutyrate <=> H2O + Ectoine (R06979, EC 4.2.1.108). Catalysed by L-ectoine synthase: PU634_06025.

Serine biosynthesis, glycerate-3P => serine (module M00020, complete in this genome):
1) 3-Phospho-D-glycerate <=> 3-Phosphonooxypyruvate. 3-Phospho-D-glycerate + NAD+ <=> 3-Phosphonooxypyruvate + NADH + H+ (R01513, EC 1.1.1.95). Catalysed by D-3-phosphoglycerate dehydrogenase / 2-oxoglutarate reductase: serA (PU634_03995).
2) 3-Phosphonooxypyruvate <=> O-Phospho-L-serine. O-Phospho-L-serine + 2-Oxoglutarate <=> 3-Phosphonooxypyruvate + L-Glutamate (R04173, EC 2.6.1.52). Catalysed by phosphoserine aminotransferase: serC (PU634_06185).
3) O-Phospho-L-serine => L-Serine. O-Phospho-L-serine + H2O <=> L-Serine + Orthophosphate (R00582, EC 3.1.3.3). Catalysed by phosphoserine phosphatase: serB (PU634_12850).

Betaine biosynthesis, choline => betaine (module M00555, complete in this genome):
1) Choline => Betaine aldehyde. Choline + Acceptor <=> Betaine aldehyde + Reduced acceptor (R01025, EC 1.1.99.1). Catalysed by choline dehydrogenase: betA (PU634_04405).
2) Betaine aldehyde => Betaine. Betaine aldehyde + NAD+ + H2O <=> Betaine + NADH + 2 H+ (R02565, EC 1.2.1.8). Catalysed by betaine-aldehyde dehydrogenase: PU634_12105, betB (PU634_04410). Alternatively: Betaine aldehyde + NADP+ + H2O <=> Betaine + NADPH + 2 H+ (R02566, EC 1.2.1.8). Catalysed by betaine-aldehyde dehydrogenase: PU634_12105, betB.

Glycine cleavage system (module M00621, complete in this genome):
1) Glycine + Lipoylprotein <=> [Protein]-S8-aminomethyldihydrolipoyllysine + CO2 (R03425, EC 1.4.4.2). Catalysed by glycine cleavage system P protein (glycine dehydrogenase): gcvP (PU634_09865).
2) [Protein]-S8-aminomethyldihydrolipoyllysine + Tetrahydrofolate <=> Dihydrolipoylprotein + 5,10-Methylenetetrahydrofolate + Ammonia (R04125, EC 2.1.2.10). Catalysed by glycine cleavage system T protein (aminomethyltransferase): gcvT (PU634_09875).
3) Dihydrolipoylprotein => Lipoylprotein. Dihydrolipoylprotein + NAD+ <=> Lipoylprotein + NADH + H+ (R03815, EC 1.8.1.4). Catalysed by dihydrolipoyl dehydrogenase: lpdA (PU634_01585).
4) From the substrate of step 2: Glycine + Tetrahydrofolate => Ammonia + 5,10-Methylenetetrahydrofolate. Glycine + Tetrahydrofolate + NAD+ <=> 5,10-Methylenetetrahydrofolate + Ammonia + CO2 + NADH + H+ (R01221, EC 1.4.1.27). Catalysed by glycine cleavage system P protein (glycine dehydrogenase): gcvP; dihydrolipoyl dehydrogenase: lpdA; glycine cleavage system T protein (aminomethyltransferase): gcvT; glycine cleavage system H protein: gcvH (PU634_09870).

Ectoine degradation, ectoine => aspartate (module M00919, partly present):
1) Ectoine => N(alpha)-Acetyl-L-2,4-diaminobutyrate. Ectoine + H2O <=> N(alpha)-Acetyl-L-2,4-diaminobutyrate (R09800, EC 3.5.4.44). Catalysed by ectoine hydrolase: PU634_13380.
2) N(alpha)-Acetyl-L-2,4-diaminobutyrate => L-2,4-Diaminobutanoate. Reaction R09801. No gene is listed for this step.
3) L-2,4-Diaminobutanoate => L-Aspartate 4-semialdehyde. Reaction R06977 (ectB, PU634_01515), as in step 3 of module M00033.
4) L-Aspartate 4-semialdehyde => L-Aspartate. L-Aspartate 4-semialdehyde + NAD+ + H2O <=> L-Aspartate + NADH + H+ (R09805, EC 1.2.1.-). Catalysed by aspartate-semialdehyde dehydrogenase: PU634_01520.

Further reactions:
- 5-Hydroxyectoine <=> (2S,3S)-2-Acetamido-3-hydroxy-4-aminobutyrate. 5-Hydroxyectoine + H2O <=> (2S,3S)-2-Acetamido-3-hydroxy-4-aminobutyrate (R13638, EC 3.5.4.44). Catalysed by ectoine hydrolase: PU634_13380.
- Glycine <=> L-2-Amino-3-oxobutanoic acid. Acetyl-CoA + Glycine <=> CoA + L-2-Amino-3-oxobutanoic acid (R00371, EC 2.3.1.29). Catalysed by glycine C-acetyltransferase: PU634_14815.
- Glycine <=> Glyoxylate. Glycine + 2-Oxoglutarate <=> Glyoxylate + L-Glutamate (R00372, EC 2.6.1.44). Catalysed by alanine-glyoxylate transaminase / serine-glyoxylate transaminase / serine-pyruvate transaminase: PU634_05450.
- Creatine => Sarcosine. Creatine + H2O <=> Sarcosine + Urea (R01566, EC 3.5.3.3). Catalysed by creatinase: PU634_04290, PU634_04315.
- L-Threonine => 2-Oxobutanoate. L-Threonine <=> 2-Oxobutanoate + Ammonia (R00996, EC 4.3.1.19). Catalysed by threonine dehydratase: ilvA.
- L-Threonine => L-2-Amino-3-oxobutanoic acid. L-Threonine + NAD+ <=> L-2-Amino-3-oxobutanoic acid + NADH + H+ (R01465, EC 1.1.1.103). Catalysed by threonine 3-dehydrogenase: tdh (PU634_14810).
- L-Serine <=> Hydroxypyruvate. L-Serine + Pyruvate <=> Hydroxypyruvate + L-Alanine (R00585, EC 2.6.1.51). Catalysed by alanine-glyoxylate transaminase / serine-glyoxylate transaminase / serine-pyruvate transaminase: PU634_05450.
- L-Serine <=> Glycine. L-Serine + Glyoxylate <=> Hydroxypyruvate + Glycine (R00588, EC 2.6.1.45). Catalysed by alanine-glyoxylate transaminase / serine-glyoxylate transaminase / serine-pyruvate transaminase: PU634_05450.
- D-Serine <=> Pyruvate. D-Serine <=> Pyruvate + Ammonia (R00221, EC 4.3.1.18). Catalysed by D-serine dehydratase: dsdA (PU634_03010).
- L-Serine => Phosphatidylserine. CDP-diacylglycerol + L-Serine <=> CMP + Phosphatidylserine (R01800, EC 2.7.8.8). Catalysed by CDP-diacylglycerol---serine O-phosphatidyltransferase: pssA (PU634_16375).
- L-Serine => L-Tryptophan. L-Serine + Indoleglycerol phosphate <=> L-Tryptophan + D-Glyceraldehyde 3-phosphate + H2O (R02722, EC 4.2.1.20). Catalysed by tryptophan synthase alpha chain: trpA (PU634_09760); tryptophan synthase beta chain: trpB (PU634_09755), trpB (PU634_16670).
- D-Glycerate <=> Hydroxypyruvate. D-Glycerate + NAD+ <=> Hydroxypyruvate + NADH + H+ (R01388, EC 1.1.1.29). Catalysed by glycerate dehydrogenase: PU634_12390.
- D-Glycerate => 2-Phospho-D-glycerate. D-Glycerate + ATP <=> 2-Phospho-D-glycerate + ADP (R08572, EC 2.7.1.165). Catalysed by glycerate 2-kinase: PU634_16445.
- 2-Phospho-D-glycerate <=> 3-Phospho-D-glycerate (R01518, EC 5.4.2.12). Catalysed by 2,3-bisphosphoglycerate-independent phosphoglycerate mutase: gpmM (PU634_15010).

Modules complete in this genome:
- Serine biosynthesis, glycerate-3P => serine (M00020)
- Ectoine biosynthesis, aspartate => ectoine (M00033)
- Threonine biosynthesis, aspartate => homoserine => threonine (M00018)
- Betaine biosynthesis, choline => betaine (M00555)
- Glycine cleavage system (M00621)
- Betaine degradation, bacteria, betaine => pyruvate (M00975)
